EMBL GEMs Mycobacterium phlei CCUG 21000: Reactions with no subsystem
Organism: Mycobacterium phlei CCUG 21000
19 reactions and 13 genes.

1. 4 carboxymuconolactone decarboxylase, EC 4.1.1.44
   4-Carboxymuconolactone -> CO2 + H+ + 5-Oxo-4,5-dihydrofuran-2-acetate  (cytosol)
   Genes: DYB71_RS03255 [WP_003889316_1]

2. 3 hydroxyacyl CoA dehydratase  3 hydroxydodecanoyl CoA
   (S)-3-Hydroxydodecanoyl-CoA <-> H2O + Trans Dodec 2 enoyl CoA  (cytosol)
   Genes: DYB71_RS09480 [WP_003887813_1] or DYB71_RS09500 [WP_003887817_1]

3. Acetohydroxy acid isomeroreductase, EC 1.1.1.86
   (S)-2-Acetolactate + H+ + NADPH -> (R)-2,3-Dihydroxy-3-methylbutanoate + NADP+  (cytosol)
   Genes: WP_003889212.1

4. 3-ketoacyl-CoA thiolase, EC 2.3.1.9
   3-Oxohexanoyl-CoA + CoA -> Acetyl-CoA + Butanoyl-CoA  (cytosol)
   Genes: DYB71_RS20285 [WP_003889004_1] or DYB71_RS23800 [WP_003889061_1]

5. Hydroxymethylglutaryl CoA synthase (ir), EC 2.3.3.10
   Acetoacetyl-CoA + Acetyl-CoA + H2O -> CoA + H+ + Hydroxymethylglutaryl CoA  (cytosol)

6. 3-ketoacyl-CoA thiolase, EC 2.3.1.9
   3-Oxooctanoyl-CoA + CoA -> Acetyl-CoA + Hexanoyl-CoA (n-C6:0CoA)  (cytosol)
   Genes: DYB71_RS20285 [WP_003889004_1] or DYB71_RS23800 [WP_003889061_1]

7. 3-ketoacyl-CoA thiolase, EC 2.3.1.9
   3-Oxodecanoyl-CoA + CoA -> Acetyl-CoA + Octanoyl-CoA (n-C8:0CoA)  (cytosol)
   Genes: DYB71_RS20285 [WP_003889004_1] or DYB71_RS23800 [WP_003889061_1]

8. 3-ketoacyl-CoA thiolase, EC 2.3.1.9
   3-Oxododecanoyl-CoA + CoA -> Acetyl-CoA + Decanoyl-CoA (n-C10:0CoA)  (cytosol)
   Genes: DYB71_RS20285 [WP_003889004_1] or DYB71_RS23800 [WP_003889061_1]

9. 3-ketoacyl-CoA thiolase, EC 2.3.1.9
   3-Oxotetradecanoyl-CoA + CoA -> Acetyl-CoA + Dodecanoyl-CoA (n-C12:0CoA)  (cytosol)
   Genes: DYB71_RS20285 [WP_003889004_1] or DYB71_RS23800 [WP_003889061_1]

10. 3-ketoacyl-CoA thiolase, EC 2.3.1.9
   3-Oxohexadecanoyl-CoA + CoA -> Acetyl-CoA + Tetradecanoyl-CoA (n-C14:0CoA)  (cytosol)
   Genes: DYB71_RS20285 [WP_003889004_1] or DYB71_RS23800 [WP_003889061_1]

11. NADH oxidase, EC 1.6.3.3
   H+ + NADH + O2 -> Hydrogen peroxide + NAD+  (cytosol)
   Genes: DYB71_RS17430 [WP_061481616_1] and DYB71_RS17425 [WP_061481617_1]

12. OP4ENH3, EC 4.2.1.80
   H2O + 2-Oxopent-4-enoate -> 4-Hydroxy-2-oxopentanoate  (cytosol)
   Genes: DYB71_RS02795 [WP_003888459_1]

13. Phosphoglycerate mutase, EC 5.4.2.12
   3-Phospho-D-glycerate <-> D-Glycerate 2-phosphate  (cytosol)
   Genes: gpgP [WP_003890467_1]

14. PPGKr, EC 3.1.3.9
   D-Glucose 6-phosphate + H2O -> D-Glucose + Phosphate  (cytosol)
   Genes: ppgK [WP_061481116_1]

15. Cysteine lyase (nadph)
   L-Cysteine + H+ + NADPH -> L-Alanine + Hydrogen sulfide + NADP+  (cytosol)
   Genes: egtE [WP_061481378_1]

16. Biomass reaction
   0.000215957 10-Formyltetrahydrofolate + 0.497466 L-Alanine + 0.000215957 S-Adenosyl-L-methionine + 0.286451 L-Arginine + 0.233442 L-Asparagine + 0.233442 L-Aspartate + 52.4155 ATP + 0.00504062 Calcium + 0.00504062 Chloride + 0.000557809 CoA + 9.68419e-05 Co2+ + 0.129292 CTP + 0.000686609 Cu2+ + 0.0886878 L-Cysteine + 0.0253397 DATP + 0.0261638 DCTP + 0.0261638 DGTP + 0.0253397 DTTP + 0.000215957 FAD + 0.00650293 Fe2+ + 0.00756142 Fe3+ + 0.254849 L-Glutamine + 0.254849 L-Glutamate + 0.59329 Glycine + 0.208303 GTP + 47.0666 H2O + 0.0917461 L-Histidine + 0.281354 L-Isoleucine + 0.189029 Potassium + 0.436303 L-Leucine + 0.332324 L-Lysine + 0.148832 L-Methionine + 0.00840103 Magnesium + 0.000215957 5,10-Methylenetetrahydrofolate + 0.000669178 Mn2+ + 9.68419e-05 Menaquinol 8 + 0.00177318 NAD+ + 0.000432883 NADP+ + 0.179414 L-Phenylalanine + 0.214074 L-Proline + 0.000215957 Pyridoxal 5'-phosphate + 0.000215957 Riboflavin + 0.208977 L-Serine + 0.004201 Sulfate + 0.000215957 5,6,7,8-Tetrahydrofolate + 0.000215957 Thiamine diphosphate + 0.245675 L-Threonine + 0.0550478 L-Tryptophan + 0.133541 L-Tyrosine + 0.0968419 Undecaprenyl-diphospho-N-acetylmuramoyl-(N-acetylglucosamine)-L-ala-D-glu-meso-2,6-diaminopimeloyl-D-ala-D-ala + 0.139553 UTP + 0.409798 L-Valine + 0.000330231 Zinc -> 52.2462 ADP + 52.2462 H+ + 52.242 Phosphate + 0.749462 Diphosphate  (cytosol)

17. Cystathionine g lyase
   H2O + L Cystathionine -> 2-Oxobutanoate + L-Cysteine + Ammonium  (cytosol)
   Genes: DYB71_RS10315 [WP_003889238_1]

18. O succinylhomoserine lyase  L cysteine
   L-Cysteine + O-Succinyl-L-homoserine -> H+ + Succinate + L Cystathionine  (cytosol)

19. Cystathionine b lyase
   H2O + L Cystathionine -> L-Homocysteine + Ammonium + Pyruvate  (cytosol)
   Genes: DYB71_RS10315 [WP_003889238_1]

Genes: DYB71_RS03255, egtE, DYB71_RS10315, DYB71_RS09480, DYB71_RS09500, WP_003889212.1, DYB71_RS20285, DYB71_RS23800, DYB71_RS17430, DYB71_RS17425, DYB71_RS02795, gpgP, ppgK